# Amino sugar and nucleotide sugar metabolism - Skermania pinensis
KEGG pathway spin00520
Organism: Skermania pinensis (Prokaryotes > Bacteria > Actinomycetota > Skermania)
The steps and any description are KEGG's general ones. This genome's genes are matched to them by orthology.
Class: Metabolism > Glycan biosynthesis and metabolism

[UDP-MurNAc biosynthesis, Fru-6P => UDP-MurNAc (module M00995, complete in this genome)]
1. D-Fructose 6-phosphate => D-Glucosamine 6-phosphate. L-Glutamine + D-Fructose 6-phosphate <=> L-Glutamate + D-Glucosamine 6-phosphate (R00768, EC 2.6.1.16). Catalysed by glutamine---fructose-6-phosphate transaminase (isomerizing): glmS (KV203_04305).
2. D-Glucosamine 6-phosphate <=> alpha-D-Glucosamine 1-phosphate. alpha-D-Glucosamine 1-phosphate <=> D-Glucosamine 6-phosphate (R02060, EC 5.4.2.10). Catalysed by phosphoglucosamine mutase: glmM (KV203_04270).
3. alpha-D-Glucosamine 1-phosphate => N-Acetyl-alpha-D-glucosamine 1-phosphate. Acetyl-CoA + alpha-D-Glucosamine 1-phosphate <=> CoA + N-Acetyl-alpha-D-glucosamine 1-phosphate (R05332, EC 2.3.1.157). Catalysed by bifunctional UDP-N-acetylglucosamine pyrophosphorylase / glucosamine-1-phosphate N-acetyltransferase: glmU (KV203_14445).
4. N-Acetyl-alpha-D-glucosamine 1-phosphate => UDP-N-acetyl-alpha-D-glucosamine. UTP + N-Acetyl-alpha-D-glucosamine 1-phosphate <=> Diphosphate + UDP-N-acetyl-alpha-D-glucosamine (R00416, EC 2.7.7.23). Catalysed by bifunctional UDP-N-acetylglucosamine pyrophosphorylase / glucosamine-1-phosphate N-acetyltransferase: glmU.
5. UDP-N-acetyl-alpha-D-glucosamine => UDP-N-acetyl-3-(1-carboxyvinyl)-D-glucosamine. Phosphoenolpyruvate + UDP-N-acetyl-alpha-D-glucosamine <=> UDP-N-acetyl-3-(1-carboxyvinyl)-D-glucosamine + Orthophosphate (R00660, EC 2.5.1.7). Catalysed by UDP-N-acetylglucosamine 1-carboxyvinyltransferase: murA (KV203_05065).
6. UDP-N-acetyl-3-(1-carboxyvinyl)-D-glucosamine => UDP-N-acetylmuramate. UDP-N-acetylmuramate + NAD+ <=> UDP-N-acetyl-3-(1-carboxyvinyl)-D-glucosamine + NADH + H+ (R03191, EC 1.3.1.98). Catalysed by UDP-N-acetylmuramate dehydrogenase: KV203_02755. Alternatively: UDP-N-acetylmuramate + NADP+ <=> UDP-N-acetyl-3-(1-carboxyvinyl)-D-glucosamine + NADPH + H+ (R03192, EC 1.3.1.98). Catalysed by UDP-N-acetylmuramate dehydrogenase: KV203_02755.

[UDP-Glc biosynthesis, Glc => UDP-Glc (module M00549, complete in this genome)]
1. alpha-D-Glucose => alpha-D-Glucose 6-phosphate. ATP + alpha-D-Glucose <=> ADP + alpha-D-Glucose 6-phosphate (R01786, EC 2.7.1.2). Catalysed by glucokinase: KV203_06810, KV203_16450. Alternatively: Polyphosphate + alpha-D-Glucose <=> Polyphosphate + alpha-D-Glucose 6-phosphate (R02189, EC 2.7.1.63). Catalysed by polyphosphate glucokinase: KV203_18725.
2. alpha-D-Glucose 6-phosphate <=> D-Glucose 1-phosphate. D-Glucose 1-phosphate <=> alpha-D-Glucose 6-phosphate (R00959, EC 5.4.2.2). Catalysed by phosphoglucomutase: pgm (KV203_18040).
3. D-Glucose 1-phosphate <=> UDP-glucose. UTP + D-Glucose 1-phosphate <=> Diphosphate + UDP-glucose (R00289, EC 2.7.7.9). Catalysed by UTP--glucose-1-phosphate uridylyltransferase: KV203_15135.

[GDP-Man biosynthesis, Fru-6P => GDP-Man (module M01000, complete in this genome)]
1. D-Fructose 6-phosphate <=> D-Mannose 6-phosphate. D-Mannose 6-phosphate <=> D-Fructose 6-phosphate (R00772, EC 5.3.1.8). Catalysed by mannose-6-phosphate isomerase: manA (KV203_15540).
2. D-Mannose 6-phosphate <=> D-Mannose 1-phosphate (R01818, EC 5.4.2.8). Catalysed by phosphomannomutase: KV203_15550.
3. D-Mannose 1-phosphate <=> GDP-mannose. GTP + D-Mannose 1-phosphate <=> Diphosphate + GDP-mannose (R00885, EC 2.7.7.13). Catalysed by mannose-1-phosphate guanylyltransferase: KV203_15580.

[UDP-Galf biosynthesis, UDP-Glc => UDP-Galf (module M01004, complete in this genome)]
1. UDP-glucose <=> UDP-alpha-D-galactose (R00291, EC 5.1.3.2). Catalysed by UDP-glucose 4-epimerase: KV203_02885, galE (KV203_07565).
2. UDP-alpha-D-galactose <=> UDP-alpha-D-galactofuranose (R00505, EC 5.4.99.9). Catalysed by UDP-galactopyranose mutase: glf (KV203_00795).

[Further reactions]
  UDP-glucose => UDP-glucuronate. UDP-glucose + H2O + 2 NAD+ <=> UDP-glucuronate + 2 NADH + 2 H+ (R00286, EC 1.1.1.22). Catalysed by UDPglucose 6-dehydrogenase: KV203_05815.
  N-Acetyl-D-glucosamine 6-phosphate => D-Glucosamine 6-phosphate. N-Acetyl-D-glucosamine 6-phosphate + H2O <=> D-Glucosamine 6-phosphate + Acetate (R02059, EC 3.5.1.25). Catalysed by N-acetylglucosamine-6-phosphate deacetylase: KV203_19325.
  Chitobiose => N-Acetyl-D-glucosamine. Chitobiose + H2O <=> 2 N-Acetyl-D-glucosamine (R00022, EC 3.2.1.52). Catalysed by beta-N-acetylhexosaminidase: KV203_18775.
  alpha-D-Glucose 6-phosphate <=> beta-D-Fructose 6-phosphate (R02740, EC 5.3.1.9). Catalysed by glucose-6-phosphate isomerase: pgi (KV203_15265).
  alpha-D-Glucose 6-phosphate <=> D-Fructose 6-phosphate (R13199, EC 5.3.1.9). Catalysed by glucose-6-phosphate isomerase: pgi.
  D-Glucose 1-phosphate <=> ADP-glucose. ATP + D-Glucose 1-phosphate <=> Diphosphate + ADP-glucose (R00948, EC 2.7.7.27). Catalysed by glucose-1-phosphate adenylyltransferase: glgC (KV203_14765).
  D-Glucose 1-phosphate <=> CDP-glucose. CTP + D-Glucose 1-phosphate <=> Diphosphate + CDP-glucose (R00956, EC 2.7.7.33). Catalysed by glucose-1-phosphate cytidylyltransferase: KV203_14340.
  D-Glucose 1-phosphate => dTDP-glucose. dTTP + D-Glucose 1-phosphate <=> Diphosphate + dTDP-glucose (R02328, EC 2.7.7.24). Catalysed by glucose-1-phosphate thymidylyltransferase: rfbA (KV203_14385).
  UDP-L-arabinose <=> UDP-L-arabinofuranose (R09009, EC 5.4.99.9). Catalysed by UDP-galactopyranose mutase: glf.
  D-Fructose => D-Fructose 6-phosphate. ATP + D-Fructose <=> ADP + D-Fructose 6-phosphate (R00760, EC 2.7.1.4). Catalysed by fructokinase: KV203_16230.

[Compounds on the reference map, across all species]
UDP-glucose; D-Glucose; UDP-N-acetyl-alpha-D-glucosamine; UDP-alpha-D-galactose; D-Fructose 6-phosphate; D-Fructose; GDP-mannose; D-Glucose 1-phosphate; N-Acetyl-D-glucosamine; D-Mannose; UDP-glucuronate; D-Xylose; UDP-D-xylose; D-Glucuronate; UDP-N-acetyl-D-galactosamine; D-Arabinose; L-Arabinose; alpha-D-Glucose; D-Mannose 6-phosphate; GDP-L-fucose; D-Glucosamine; D-Galacturonate; D-Glucosamine 6-phosphate; N-Acetyl-D-glucosamine 6-phosphate; GDP-glucose; alpha-D-Galactose 1-phosphate; Chitin; ADP-glucose; CDP-glucose; UDP-D-galacturonate; D-Mannose 1-phosphate; N-Acetyl-D-mannosamine; alpha-D-Glucose 6-phosphate; Pectin; Chitosan; dTDP-glucose; UDP-L-arabinose; GDP-D-mannuronate; alpha-D-Galactose; L-Fucose; UDP-N-acetylmuramate; N-Acetyl-D-galactosamine; UDP-N-acetyl-D-mannosamine; UDP-apiose; Chitobiose; D-Galactosamine; GDP-L-galactose; 1,4-beta-D-Xylan; Arabinan; N-Acetylmuramate; L-Fucose 1-phosphate; UDP-alpha-D-galactofuranose; alpha-D-Xylose 1-phosphate; beta-L-Arabinose 1-phosphate; 1-Phospho-alpha-D-galacturonate; N-Acetyl-D-mannosamine 6-phosphate; N-Acetyl-alpha-D-glucosamine 1-phosphate; UDP-N-acetyl-3-(1-carboxyvinyl)-D-glucosamine; D-Glucuronate 1-phosphate; D-Glucosaminide; alpha-D-Glucosamine 1-phosphate; N-Acetyl-D-galactosamine 6-phosphate; D-Galactosamine 6-phosphate; UDP-6-sulfoquinovose; GDP-L-gulose; alpha-D-Arabinopyranose 1-phosphate; N-Acetylmuramic acid 6-phosphate; GDP-D-arabinopyranose; N-Acetyl-alpha-D-galactosamine 1-phosphate; UDP-L-arabinofuranose; 1,6-Anhydro-N-acetyl-beta-muramate; N-Acetylmuramic acid alpha-1-phosphate; alpha-D-Galactosamine 1-phosphate

[Modules complete in this genome]
  UDP-Glc biosynthesis, Glc => UDP-Glc (M00549)
  UDP-GlcNAc biosynthesis, prokaryotes, Fru-6P => UDP-GlcNAc (M00909)
  UDP-MurNAc biosynthesis, Fru-6P => UDP-MurNAc (M00995)
  UDP-Galf biosynthesis, UDP-Glc => UDP-Galf (M01004)
  GDP-Man biosynthesis, Fru-6P => GDP-Man (M01000)

[Related pathways]
  Glycolysis / Gluconeogenesis; Pentose and glucuronate interconversions; Fructose and mannose metabolism; Galactose metabolism; Ascorbate and aldarate metabolism; Starch and sucrose metabolism; Streptomycin biosynthesis; Polyketide sugar unit biosynthesis; Acarbose and validamycin biosynthesis; Biosynthesis of various nucleotide sugars; Peptidoglycan biosynthesis
